Organism: Paragemmobacter kunshanensis. Proteins placed by automatic annotation (unreviewed entries).

Sub-pathway: 7,8-dihydroneopterin triphosphate from GTP
Step 1 of 1: GTP cyclohydrolase I (EC 3.5.4.16). Genes: folE2 (G5V65_03605, A0A6M1TQ80)
  GTP + H2O = 7,8-dihydroneopterin 3'-triphosphate + formate + H(+) [RHEA:17473]

Pathway: 7,8-dihydroneopterin triphosphate biosynthesis (cofactor biosynthesis) in Paragemmobacter kunshanensis.
